Glycosaminoglycan biosynthesis - heparan sulfate / heparin - Oncorhynchus nerka (sockeye salmon)
KEGG pathway one00534
Organism: Oncorhynchus nerka (sockeye salmon) (Eukaryotes > Animals > Fishes > other Teleostei)
Genes are placed on KEGG's reference pathway by orthology. The organism may not use every step.
Class: Metabolism > Glycan biosynthesis and metabolism

Heparan sulfate (HS) and heparin (Hep) are glycosaminoglycans with repeating disaccharide units that consist of alternating residues of alpha-D-glucosamine (GlcN) and uronic acid, the latter being either beta-D-glucuronic acid (GlcA) or alpha-L-iduronic acid (IdoA). In these sugar residues, sulfation modification may be performed at various positions. Structural studies show that Hep possesses a higher degree of sulfation than HS. The biosynthesis of HS/Hep occurs with the addition of the first GlcNAc residue by EXTL3 glycosyltransferase after completion of tetrasaccharide linkage region attached to serine residue of a core protein. The chain polymeraization is then catalyzed by EXT1 and EXT2 transferases. As the chain polymerizes, HS/Hep undergoes a series of modification reactions including N-deacetylation, N-sulfation, epimerization, and subsequently O-sulfation. As final products of biosynthesis, HS is present in the form of hepran sulfate proteoglycan (HSPG) whereas Hep exists as a sugar chain without a core protein. The proteoglycan families with HS, as well as CS (chondroitin sulfate), DS (dermatan sulfate), and KS (keratan sulfate), are composed of two main types depending on the subcellular locations: cell membrane and extracellular matrix. HS/Hep has been shown to bind to a variety of molecules, such as growth factors, chemokines, morphogens, and extracellular matrix components.

## Glycosaminoglycan biosynthesis, linkage tetrasaccharide (module M00057, complete in this genome)
1. [Protein]-L-serine => (Xyl)1 (Ser)1. UDP-D-xylose + [Protein]-L-serine <=> UDP + G00154 (R05925, EC 2.4.2.26). Catalysed by protein xylosyltransferase: 115110669, 115110671, 115123710.
2. (Xyl)1 (Ser)1 => (Gal)1 (Xyl)1 (Ser)1. UDP-D-galactose + G00154 <=> UDP + G00155 (R05926, EC 2.4.1.133). Catalysed by xylosylprotein 4-beta-galactosyltransferase: 115119021, 115129185.
3. (Gal)1 (Xyl)1 (Ser)1 => (Gal)2 (Xyl)1 (Ser)1. UDP-D-galactose + G00155 <=> UDP + G00156 (R05927, EC 2.4.1.134). Catalysed by galactosylxylosylprotein 3-beta-galactosyltransferase: 115143517, 115145326.
4. (Gal)2 (Xyl)1 (Ser)1 => (Gal)2 (GlcA)1 (Xyl)1 (Ser)1. UDP-D-glucuronate + G00156 <=> UDP + G00157 (R05928, EC 2.4.1.135). Catalysed by galactosylgalactosylxylosylprotein 3-beta-glucuronosyltransferase 3: b3gat3 (115120586).

## Glycosaminoglycan biosynthesis, heparan sulfate backbone (module M00059, partly present)
1. (Gal)2 (GlcA)1 (Xyl)1 (Ser)1 => (Gal)2 (GlcA)1 (GlcNAc)1 (Xyl)1 (Ser)1. UDP-N-acetyl-D-glucosamine + G00157 <=> UDP + G00162 (R05930, EC 2.4.1.223). Catalysed by alpha-1,4-N-acetylglucosaminyltransferase EXTL2: extl2 (115103346); alpha-1,4-N-acetylglucosaminyltransferase EXTL3: 115107913, 115139163.
2. (Gal)2 (GlcA)1 (GlcNAc)1 (Xyl)1 (Ser)1 => (Gal)2 (GlcA)2 (GlcNAc)1 (Xyl)1 (Ser)1. UDP-D-glucuronate + G00162 <=> UDP + G00163 (R05935, EC 2.4.1.225). Catalysed by glucuronyl/N-acetylglucosaminyl transferase EXT1: 115107751, ext1b (115128292), 115128299, 115131708, 115131715, 115139415; glucuronyl/N-acetylglucosaminyl transferase EXT2: ext2 (115112435).
3. (Gal)2 (GlcA)2 (GlcNAc)1 (Xyl)1 (Ser)1 => (Gal)2 (GlcA)2 (GlcNAc)2 (Xyl)1 (Ser)1. UDP-N-acetyl-D-glucosamine + G00163 <=> UDP + G00164 (R05936, EC 2.4.1.224). Catalysed by alpha-1,4-N-acetylglucosaminyltransferase EXTL3: 115107913, 115139163.

## Further reactions
* G00164 + UDP-D-glucuronate <=> G00165 + UDP (R10138, EC 2.4.1.225). Catalysed by glucuronyl/N-acetylglucosaminyl transferase EXT1: 115107751, ext1b, 115128299, 115131708, 115131715, 115139415; glucuronyl/N-acetylglucosaminyl transferase EXT2: ext2.
* G00165 + UDP-N-acetyl-D-glucosamine <=> G13062 + UDP (R10139, EC 2.4.1.224). Catalysed by glucuronyl/N-acetylglucosaminyl transferase EXT1: 115107751, ext1b, 115128299, 115131708, 115131715, 115139415; glucuronyl/N-acetylglucosaminyl transferase EXT2: ext2.

## Other genes on the map
* 115101485: bifunctional heparan sulfate N-deacetylase/N-sulfotransferase 1-like isoform X1 [K02576; EC 3.5.1.-, 2.8.2.8]
* 115103287: heparan sulfate 2-O-sulfotransferase 1 isoform X1 [K02513; EC 2.8.2.-]
* 115103624: heparan sulfate glucosamine 3-O-sulfotransferase 2-like [K07808; EC 2.8.2.29]
* 115104893: heparan-sulfate 6-O-sulfotransferase 1-B-like [K02514; EC 2.8.2.-]
* 115106302: heparan sulfate glucosamine 3-O-sulfotransferase 6-like [K07809; EC 2.8.2.30]
* 115106603: heparan sulfate glucosamine 3-O-sulfotransferase 2-like isoform X1 [K07808; EC 2.8.2.29]
* 115107287: heparan sulfate glucosamine 3-O-sulfotransferase 5-like [K08104; EC 2.8.2.23]
* 115107361: heparan-sulfate 6-O-sulfotransferase 2-like [K08102; EC 2.8.2.-]
* 115109628: heparan-sulfate 6-O-sulfotransferase 3-B-like [K08103; EC 2.8.2.-]
* hs3st2 (115109878): heparan sulfate glucosamine 3-O-sulfotransferase 2-like [K07808; EC 2.8.2.29]
* 115110722: heparan sulfate glucosamine 3-O-sulfotransferase 6-like [K07809; EC 2.8.2.30]
* 115110723: heparan sulfate glucosamine 3-O-sulfotransferase 3B1-like [K07809; EC 2.8.2.30]
* 115111929: heparan sulfate glucosamine 3-O-sulfotransferase 1-like [K01024; EC 2.8.2.23]
* 115113237: bifunctional heparan sulfate N-deacetylase/N-sulfotransferase 2-like [K02577; EC 3.5.1.-, 2.8.2.8]
* 115113349: heparan sulfate glucosamine 3-O-sulfotransferase 1-like [K01024; EC 2.8.2.23]
* 115114172: heparan sulfate 2-O-sulfotransferase 1-like [K02513; EC 2.8.2.-]
* hs3st1l2 (115116131): heparan sulfate glucosamine 3-O-sulfotransferase 1-like [K01024; EC 2.8.2.23]
* 115119293: heparan sulfate glucosamine 3-O-sulfotransferase 3B1-like [K07809; EC 2.8.2.30]
* 115119888: heparan sulfate glucosamine 3-O-sulfotransferase 3A1-like [K07809; EC 2.8.2.30]
* hs2st1b (115120367): heparan sulfate 2-O-sulfotransferase 1-like [K02513; EC 2.8.2.-]
* 115123875: heparan sulfate glucosamine 3-O-sulfotransferase 3B1-like [K07809; EC 2.8.2.30]
* 115127143: heparan sulfate glucosamine 3-O-sulfotransferase 3B1-like [K07809; EC 2.8.2.30]
* 115129767: heparan-sulfate 6-O-sulfotransferase 3-B-like [K08103; EC 2.8.2.-]
* 115129797: heparan-sulfate 6-O-sulfotransferase 1-A-like [K02514; EC 2.8.2.-]
* 115130178: heparan-sulfate 6-O-sulfotransferase 1-B [K02514; EC 2.8.2.-]
* ndst1a (115130530): bifunctional heparan sulfate N-deacetylase/N-sulfotransferase 1-like [K02576; EC 3.5.1.-, 2.8.2.8]
* hs3st1 (115131193): heparan sulfate glucosamine 3-O-sulfotransferase 1 [K01024; EC 2.8.2.23]
* 115131341: heparan-sulfate 6-O-sulfotransferase 3-B-like [K08103; EC 2.8.2.-]
* 115135140: bifunctional heparan sulfate N-deacetylase/N-sulfotransferase 2-like [K02577; EC 3.5.1.-, 2.8.2.8]
* 115135450: bifunctional heparan sulfate N-deacetylase/N-sulfotransferase 1-like [K02576; EC 3.5.1.-, 2.8.2.8]
* 115136365: heparan sulfate glucosamine 3-O-sulfotransferase 1-like isoform X1 [K01024; EC 2.8.2.23]
* 115139511: heparan sulfate glucosamine 3-O-sulfotransferase 5 [K08104; EC 2.8.2.23]
* hs3st3l (115144580): heparan sulfate glucosamine 3-O-sulfotransferase 3A1-like [K07809; EC 2.8.2.30]
* 115144606: heparan sulfate glucosamine 3-O-sulfotransferase 3A1-like [K07809; EC 2.8.2.30]
* 115145054: heparan-sulfate 6-O-sulfotransferase 3-B-like [K08103; EC 2.8.2.-]

## Compounds on the reference map, across all species
Acetate; 3'-Phosphoadenylyl sulfate; Adenosine 3',5'-bisphosphate; [Protein]-L-serine; (Xyl)1 (Ser)1; (Gal)1 (Xyl)1 (Ser)1; (Gal)2 (Xyl)1 (Ser)1; (Gal)2 (GlcA)1 (Xyl)1 (Ser)1; (Gal)2 (GlcA)1 (GlcNAc)1 (Xyl)1 (Ser)1; (Gal)2 (GlcA)2 (GlcNAc)1 (Xyl)1 (Ser)1; (Gal)2 (GlcA)2 (GlcNAc)2 (Xyl)1 (Ser)1

## Modules complete in this genome
* Glycosaminoglycan biosynthesis, linkage tetrasaccharide (M00057)

## Related pathways
* Glycosaminoglycan degradation
